Hypericibacter-adhaerens (paromita98/RECONSTRUCTION-OF-GENOME-SCALE-METABOLIC-MODEL): 4-nitrotoluene degradation I
Organism: Hypericibacter adhaerens
5 reactions and 33 genes.

1. Benzaldehyde:NAD+ oxidoreductase, EC 1.2.1.29
   H2O + NAD + Benzaldehyde <-> 2 H+ + NADH + Benzoate  (cytosol)
   Genes: NZ_CP042582_1_1089414_1090832 or NZ_CP042582_1_1991509_1992978 or NZ_CP042582_1_2425892_2427355 or NZ_CP042582_1_2951513_2950020 or NZ_CP042582_1_2965782_2967065 or NZ_CP042582_1_3060313_3058838 or NZ_CP042582_1_3361461_3360064 or NZ_CP042582_1_4032008_4030560 or NZ_CP042582_1_4076537_4075089 or NZ_CP042582_1_4664084_4662636 or NZ_CP042582_1_5062143_5063585 or NZ_CP042582_1_5118414_5119880 or NZ_CP042582_1_5321976_5320555 or NZ_CP042582_1_5355824_5357293 or NZ_CP042582_1_714596_713151 or NZ_CP042582_1_716219_714801 or NZ_CP042582_1_722173_720722
   KEGG R01419, R01486; MetaNetX MNXR96365

2. Gentisate aldehyde:NAD+ oxidoreductase, EC 1.2.1.29
   H2O + NAD + Gentisate aldehyde <-> 2 H+ + NADH + Gentisate  (cytosol)
   Genes: NZ_CP042582_1_1089414_1090832 or NZ_CP042582_1_2425892_2427355 or NZ_CP042582_1_2951513_2950020 or NZ_CP042582_1_2965602_2967047 or NZ_CP042582_1_3060313_3058838 or NZ_CP042582_1_3361461_3360064 or NZ_CP042582_1_4032008_4030599 or NZ_CP042582_1_4076537_4075089 or NZ_CP042582_1_4664084_4662636 or NZ_CP042582_1_5062143_5063585 or NZ_CP042582_1_5118402_5119871 or NZ_CP042582_1_5321976_5320555 or NZ_CP042582_1_5355824_5357293 or NZ_CP042582_1_714596_713151 or NZ_CP042582_1_716219_714801 or NZ_CP042582_1_722218_720725 or NZ_CP042582_1_957143_958567
   KEGG R02655; MetaNetX MNXR105348

3. 4-Hydroxyphenylacetaldehyde:NAD+ oxidoreductase, EC 1.2.1.29
   H2O + NAD + 4-Hydroxyphenylacetaldehyde <-> 2 H+ + NADH + 4-Hydroxyphenylacetate  (cytosol)
   Genes: NZ_CP042582_1_1089414_1090832 or NZ_CP042582_1_1991479_1992948 or NZ_CP042582_1_2425892_2427355 or NZ_CP042582_1_2951513_2950020 or NZ_CP042582_1_2965602_2967047 or NZ_CP042582_1_3060313_3058838 or NZ_CP042582_1_3361473_3360076 or NZ_CP042582_1_4032050_4030602 or NZ_CP042582_1_4076570_4075095 or NZ_CP042582_1_4664084_4662636 or NZ_CP042582_1_5062143_5063585 or NZ_CP042582_1_5118414_5119880 or NZ_CP042582_1_5321976_5320555 or NZ_CP042582_1_5355824_5357293 or NZ_CP042582_1_714581_713151 or NZ_CP042582_1_716219_714801 or NZ_CP042582_1_722200_720722 or NZ_CP042582_1_957143_958567
   MetaNetX MNXR95004

4. 3,4-Dihydroxyphenylacetaldehyde:NAD+ oxidoreductase, EC 1.2.1.29
   H2O + NAD + Protocatechuatealdehyde <-> 2 H+ + NADH + Homoprotocatechuate  (cytosol)
   Genes: NZ_CP042582_1_1089414_1090832 or NZ_CP042582_1_1453657_1452206 or NZ_CP042582_1_1991479_1992948 or NZ_CP042582_1_2425892_2427355 or NZ_CP042582_1_2951513_2950020 or NZ_CP042582_1_2965602_2967047 or NZ_CP042582_1_3060313_3058838 or NZ_CP042582_1_3361473_3360076 or NZ_CP042582_1_4032008_4030599 or NZ_CP042582_1_4076537_4075089 or NZ_CP042582_1_4664084_4662636 or NZ_CP042582_1_5062101_5063570 or NZ_CP042582_1_5118414_5119880 or NZ_CP042582_1_5355824_5357293 or NZ_CP042582_1_714560_713142 or NZ_CP042582_1_716219_714801 or NZ_CP042582_1_722167_720719 or NZ_CP042582_1_957101_958552
   KEGG R03300; MetaNetX MNXR94831

5. p-cumic aldehyde:NAD+ oxidoreductase, EC 1.2.1.29
   H2O + NAD + Cuminaldehyde <-> 2 H+ + NADH + p-Cumate  (cytosol)
   Genes: NZ_CP042582_1_1089414_1090832 or NZ_CP042582_1_2425892_2427355 or NZ_CP042582_1_2951513_2950020 or NZ_CP042582_1_2965602_2967047 or NZ_CP042582_1_3060313_3058838 or NZ_CP042582_1_3361461_3360064 or NZ_CP042582_1_4032008_4030599 or NZ_CP042582_1_4076537_4075089 or NZ_CP042582_1_4664084_4662636 or NZ_CP042582_1_5062143_5063585 or NZ_CP042582_1_5118402_5119871 or NZ_CP042582_1_5321976_5320555 or NZ_CP042582_1_5355824_5357293 or NZ_CP042582_1_714596_713151 or NZ_CP042582_1_716219_714801 or NZ_CP042582_1_722218_720725 or NZ_CP042582_1_957143_958567
   KEGG R05235; MetaNetX MNXR109411

Genes: NZ_CP042582_1_1089414_1090832, NZ_CP042582_1_1991509_1992978, NZ_CP042582_1_2425892_2427355, NZ_CP042582_1_2951513_2950020, NZ_CP042582_1_2965782_2967065, NZ_CP042582_1_3060313_3058838, NZ_CP042582_1_3361461_3360064, NZ_CP042582_1_4032008_4030560, NZ_CP042582_1_4076537_4075089, NZ_CP042582_1_4664084_4662636, NZ_CP042582_1_5062143_5063585, NZ_CP042582_1_5118414_5119880, NZ_CP042582_1_5321976_5320555, NZ_CP042582_1_5355824_5357293, NZ_CP042582_1_714596_713151, NZ_CP042582_1_716219_714801, NZ_CP042582_1_722173_720722, NZ_CP042582_1_2965602_2967047, NZ_CP042582_1_4032008_4030599, NZ_CP042582_1_5118402_5119871, NZ_CP042582_1_722218_720725, NZ_CP042582_1_957143_958567, NZ_CP042582_1_1991479_1992948, NZ_CP042582_1_3361473_3360076, NZ_CP042582_1_4032050_4030602, NZ_CP042582_1_4076570_4075095, NZ_CP042582_1_714581_713151, NZ_CP042582_1_722200_720722, NZ_CP042582_1_1453657_1452206, NZ_CP042582_1_5062101_5063570, NZ_CP042582_1_714560_713142, NZ_CP042582_1_722167_720719, NZ_CP042582_1_957101_958552